EMBL GEMs Acinetobacter populi PBJ7: Glycine and Serine Metabolism
Organism: Acinetobacter populi PBJ7
7 reactions and 10 genes.
The model file names no subsystems; reactions are grouped by the subsystem or pathway that their identifiers have in BiGG, VMH, KEGG or MetaCyc, so a group may be only a fragment of its pathway.

1. Phosphoglycerate dehydrogenase, EC 1.1.1.95
   3-Phospho-D-glycerate + NAD+ -> 3-Phosphohydroxypyruvate + H+ + NADH  (cytosol)
   Genes: WP_087620894.1

2. Phosphoserine transaminase, EC 2.6.1.52
   3-Phosphohydroxypyruvate + L-Glutamate -> 2-Oxoglutarate + O-Phospho-L-serine  (cytosol)
   Genes: WP_087621763.1

3. Phosphoserine phosphatase (L-serine), EC 3.1.3.3
   H2O + O-Phospho-L-serine -> Phosphate + L-Serine  (cytosol)
   Genes: WP_087619453.1 or WP_087619697.1 or WP_087621667.1

4. Glycine hydroxymethyltransferase, reversible, EC 2.1.2.1
   L-Serine + 5,6,7,8-Tetrahydrofolate <-> Glycine + H2O + 5,10-Methylenetetrahydrofolate  (cytosol)
   Genes: WP_087619924.1

5. L-serine deaminase, EC 4.3.1.19
   L-Serine -> Ammonium + Pyruvate  (cytosol)
   Genes: WP_087621454.1 or WP_087621593.1

6. D-serine deaminase, EC 4.3.1.18
   D-Serine -> Ammonium + Pyruvate  (cytosol)
   Genes: WP_087619491.1 or WP_087621849.1

7. L-threonine dehydrogenase, EC 1.1.1.103
   NAD+ + L-Threonine -> L-2-Amino-3-oxobutanoate + H+ + NADH  (cytosol)